Protein homeostasis > ubiquitin-proteasome system > ubiquitin-fold protein deconjugation > RUB deconjugation > COP9 signalosome complex > component CSN8
Lonicera japonica, MapMan bin assignment (PLAZA 5.0)

Identifier: 19.2.3.3.1.8
Parent bin: Protein homeostasis > ubiquitin-proteasome system > ubiquitin-fold protein deconjugation > RUB deconjugation > COP9 signalosome complex

Genes assigned to this bin (1):
- Lj9A313T47
